Organism: Lentilactobacillus sunkii DSM 19904. Proteins placed by automatic annotation (unreviewed entries).

Sub-pathway: chorismate from D-erythrose 4-phosphate and phosphoenolpyruvate
Step 2 of 7: 3-dehydroquinate synthase (EC 4.2.3.4). Genes: aroB (FD17_GL001776, A0A0R1KUD3)
  7-phospho-2-dehydro-3-deoxy-D-arabino-heptonate = 3-dehydroquinate + phosphate [RHEA:21968]
Step 3 of 7: 3-dehydroquinate dehydratase (EC 4.2.1.10). Genes: aroD (FD17_GL001360, A0A0R1KVI3)
  3-dehydroquinate = 3-dehydroshikimate + H2O [RHEA:21096]
Step 4 of 7: shikimate dehydrogenase (NADP(+)) (EC 1.1.1.25). Genes: aroE (FD17_GL001351, A0A0R1L721)
  shikimate + NADP(+) = 3-dehydroshikimate + NADPH + H(+) [RHEA:17737]
Step 5 of 7: shikimate kinase (EC 2.7.1.71). Genes: aroK (FD17_GL001352, A0A0R1KVM0)
  shikimate + ATP = 3-phosphoshikimate + ADP + H(+) [RHEA:13121]
Step 6 of 7: 3-phosphoshikimate 1-carboxyvinyltransferase (EC 2.5.1.19). Genes: aroA (FD17_GL001354, A0A0R1L4I8)
  3-phosphoshikimate + phosphoenolpyruvate = 5-O-(1-carboxyvinyl)-3-phosphoshikimate + phosphate [RHEA:21256]
Step 7 of 7: chorismate synthase (EC 4.2.3.5). Genes: aroC (FD17_GL001355, A0A0R1KUT6)
  5-O-(1-carboxyvinyl)-3-phosphoshikimate = chorismate + phosphate [RHEA:21020]

Pathway: chorismate biosynthesis (metabolic intermediate biosynthesis) in Lentilactobacillus sunkii DSM 19904.
